# Photosynthesis > CAM/C4 photosynthesis > NAD-dependent malate dehydrogenase

Organism: Brassica napus
Source: MapMan bin assignment (PLAZA 5.0)

Genes assigned to this bin (8):
- A08p36950
- A09p20330
- A10p02850
- A10p14060
- C05p02600
- C08p01110
- C09p25710
- C09p48290

Identifier: 1.4.2
Parent bin: Photosynthesis > CAM/C4 photosynthesis
